# Setd6
Organism: Mus musculus (translated from human by orthology)
Identifier: Q9CWY3
Protein name: N-lysine methyltransferase SETD6

Regulation collected from pathway and interaction resources:
1. Setd6 (N-lysine methyltransferase SETD6) acts on Setd6 [HINT, InnateDB, iPTMnet; PMID 21131967, 21515635]
2. Binding partners, no direction known: Rela [HINT, InnateDB, Lit-BM-17; PMID 21131967, 21515635]